Pathway: Spliceosome - Moschus berezovskii (Chinese forest musk deer)
KEGG pathway mbez03040
Organism: Moschus berezovskii (Chinese forest musk deer) (Eukaryotes > Animals > Mammals > Artiodactyla)
Projected from a reference pathway through KEGG orthologs, so not all of it need apply to this organism.
Class: Genetic Information Processing > Transcription

## Genes
  HSPA6 (129540977): heat shock 70 kDa protein 6 [K03283]
  129543099: heat shock 70 kDa protein 1-like [K03283]
  129543100: heat shock 70 kDa protein 1B [K03283]
  HSPA8 (129554454): heat shock cognate 71 kDa protein [K03283]
  129556947: heat shock cognate 71 kDa protein-like [K03283]
  SNW1 (129562672): SNW domain-containing protein 1 [K06063]
  PPIE (129541261): peptidyl-prolyl cis-trans isomerase E isoform X1 [K09564; EC 5.2.1.8]
  PPIH (129541675): peptidyl-prolyl cis-trans isomerase H [K09567; EC 5.2.1.8]
  129559509: peptidyl-prolyl cis-trans isomerase H-like [K09567; EC 5.2.1.8]
  PRPF19 (129548913): pre-mRNA-processing factor 19 [K10599; EC 2.3.2.27]
  SNRPB (129560657): small nuclear ribonucleoprotein-associated proteins B and B' isoform X1 [K11086]
  SNRPD1 (129549743): small nuclear ribonucleoprotein D1 [K11087]
  129560107: small nuclear ribonucleoprotein D1 [K11087]
  SNRPD3 (129542501): small nuclear ribonucleoprotein Sm D3 isoform X1 [K11088]
  129551752: small nuclear ribonucleoprotein Sm D3-like [K11088]
  SNRPA (129546798): U1 small nuclear ribonucleoprotein A [K11091]
  SNRNP70 (129546561): U1 small nuclear ribonucleoprotein 70kDa [K11093]
  SNRPB2 (129556335): U2 small nuclear ribonucleoprotein B'' [K11094]
  SNRPC (129543773): U1 small nuclear ribonucleoprotein C [K11095]
  SNRPD2 (129546661): small nuclear ribonucleoprotein Sm D2 [K11096]
  SNRPE (129551779): small nuclear ribonucleoprotein E isoform X1 [K11097]
  SNRPF (129536789): small nuclear ribonucleoprotein F isoform X1 [K11098]
  SNRPG (129539216): small nuclear ribonucleoprotein G [K11099]
  SART1 (129548742): U4/U6.U5 tri-snRNP-associated protein 1 [K11984]
  129535025: U6 snRNA-associated Sm-like protein LSm2 [K12621]
  LSM2 (129543466): U6 snRNA-associated Sm-like protein LSm2 [K12621]
  129545355: U6 snRNA-associated Sm-like protein LSm2 [K12621]
  LSM3 (129547700): U6 snRNA-associated Sm-like protein LSm3 [K12622]
  LSM4 (129559169): U6 snRNA-associated Sm-like protein LSm4 [K12623]
  LSM5 (129552475): U6 snRNA-associated Sm-like protein LSm5 [K12624]
  LSM6 (129542553): U6 snRNA-associated Sm-like protein LSm6 [K12625]
  LSM7 (129558794): U6 snRNA-associated Sm-like protein LSm7 [K12626]
  LSM8 (129552588): LSM8 homolog, U6 small nuclear RNA associated [K12627]
  PRPF4 (129557069): U4/U6 small nuclear ribonucleoprotein PRP4 [K12662]
  PPIL1 (129543590): peptidyl-prolyl cis-trans isomerase-like 1 [K12733; EC 5.2.1.8]
  HNRNPA1 (129536587): heterogeneous nuclear ribonucleoprotein A1 isoform X1 [K12741]
  HNRNPA3 (129538505): heterogeneous nuclear ribonucleoprotein A3 isoform X1 [K12741]
  129552292: heterogeneous nuclear ribonucleoprotein A3-like [K12741]
  129556254: heterogeneous nuclear ribonucleoprotein A1-like [K12741]
  HNRNPA1L2 (129556301): heterogeneous nuclear ribonucleoprotein A1-like 2 [K12741]
  129558362: heterogeneous nuclear ribonucleoprotein A3-like isoform X1 [K12741]
  129558649: heterogeneous nuclear ribonucleoprotein A1-like [K12741]
  129560336: heterogeneous nuclear ribonucleoprotein A1-like [K12741]
  DDX46 (129558035): probable ATP-dependent RNA helicase DDX46 isoform X1 [K12811; EC 5.6.2.7]
  DDX39B (129543432): spliceosome RNA helicase DDX39B [K12812; EC 5.6.2.7]
  DHX16 (129543139): pre-mRNA-splicing factor ATP-dependent RNA helicase DHX16 [K12813; EC 5.6.2.6]
  DHX38 (129546943): pre-mRNA-splicing factor ATP-dependent RNA helicase PRP16 [K12815; EC 5.6.2.6]
  CDC40 (129560748): pre-mRNA-processing factor 17 [K12816]
  PRPF18 (129558020): pre-mRNA-splicing factor 18 [K12817]
  DHX8 (129544465): ATP-dependent RNA helicase DHX8 [K12818; EC 5.6.2.6]
  SLU7 (129559143): pre-mRNA-processing factor SLU7 [K12819]
  DHX15 (129561509): ATP-dependent RNA helicase DHX15 [K12820; EC 5.6.2.6]
  PRPF40B (129535603): pre-mRNA-processing factor 40 [K12821]
  PRPF40A (129538638): pre-mRNA-processing factor 40 [K12821]
  RBM25 (129562445): RNA-binding protein 25 [K12822]
  DDX5 (129544555): probable ATP-dependent RNA helicase DDX5 [K12823; EC 5.6.2.7]
  TCERG1 (129558261): transcription elongation regulator 1 [K12824]
  129539822: splicing factor 3A subunit 1 [K12825]
  SF3A1 (129542264): splicing factor 3A subunit 1 [K12825]
  SF3A2 (129559596): splicing factor 3A subunit 2 [K12826]
  SF3A3 (129541111): splicing factor 3A subunit 3 [K12827]
  129561246: splicing factor 3A subunit 3 [K12827]
  SF3B1 (129538690): splicing factor 3B subunit 1 [K12828]
  SF3B2 (129548739): splicing factor 3B subunit 2 [K12829]
  SF3B3 (129547282): splicing factor 3B subunit 3 [K12830]
  129538134: splicing factor 3B subunit 4 [K12831]
  SF3B4 (129541476): splicing factor 3B subunit 4 [K12831]
  SF3B5 (129561220): splicing factor 3B subunit 5 [K12832]
  SF3B6 (129539498): pre-mRNA branch site protein p14 [K12833]
  PHF5A (129536976): PHD finger-like domain-containing protein 5A [K12834]
  129557320: PHD finger-like domain-containing protein 5A [K12834]
  DDX42 (129544539): ATP-dependent RNA helicase DDX42 isoform X1 [K12835; EC 5.6.2.7]
  U2AF1L4 (129546130): splicing factor U2AF 35 kDa subunit [K12836]
  U2AF1 (129548180): splicing factor U2AF 35 kDa subunit [K12836]
  U2AF2 (129545988): splicing factor U2AF 65 kDa subunit [K12837]
  129553820: splicing factor U2AF 65 kDa subunit [K12837]
  PUF60 (129560211): poly(U)-binding-splicing factor PUF60 [K12838]
  SMNDC1 (129555361): survival of motor neuron-related-splicing factor 30 [K12839]
  RBM17 (129556824): splicing factor 45 [K12840]
  CHERP (129558584): calcium homeostasis endoplasmic reticulum protein [K12841]
  U2SURP (129546875): U2-associated protein SR140 [K12842]
  PRPF3 (129541094): U4/U6 small nuclear ribonucleoprotein PRP3 [K12843]
  PRPF31 (129545984): U4/U6 small nuclear ribonucleoprotein PRP31 [K12844]
  SNU13 (129536820): U4/U6 small nuclear ribonucleoprotein SNU13 [K12845]
  SNRNP27 (129539687): U4/U6.U5 tri-snRNP-associated protein 3 [K12846]
  USP39 (129539511): U4/U6.U5 tri-snRNP-associated protein 2 [K12847]
  ZMAT2 (129559359): U4/U6.U5 tri-snRNP component SNU23 [K12848]
  PRPF38A (129540332): pre-mRNA-splicing factor 38A [K12849]
  129554058: pre-mRNA-splicing factor 38A [K12849]
  PRPF38B (129541009): pre-mRNA-splicing factor 38B [K12850]
  EFTUD2 (129544496): 116 kDa U5 small nuclear ribonucleoprotein component [K12852]
  SNRNP200 (129539466): U5 small nuclear ribonucleoprotein 200 kDa helicase [K12854; EC 5.6.2.6]
  PRPF6 (129560836): pre-mRNA-processing factor 6 [K12855]
  PRPF8 (129541324): pre-mRNA-processing factor 8 [K12856]
  SNRNP40 (129538055): Prp8 binding protein [K12857]
  129560654: Prp8 binding protein [K12857]
  129560675: Prp8 binding protein [K12857]
  DDX23 (129536034): probable ATP-dependent RNA helicase DDX23 [K12858; EC 5.6.2.7]
  TXNL4A (129549647): U5 snRNP protein, DIM1 family [K12859]
  CDC5L (129543221): cell division cycle 5-like protein [K12860]
  BCAS2 (129540290): pre-mRNA-splicing factor SPF27 [K12861]
  PLRG1 (129542670): pleiotropic regulator 1 isoform X1 [K12862]
  CWC15 (129554277): protein CWC15 [K12863]
  CTNNBL1 (129563323): beta-catenin-like protein 1 [K12864]
  PQBP1 (129564514): polyglutamine-binding protein 1 [K12865]
  WBP11 (129535652): WW domain-binding protein 11 [K12866]
  XAB2 (129558627): pre-mRNA-splicing factor SYF1 [K12867]
  SYF2 (129538328): pre-mRNA-splicing factor SYF2 [K12868]
  CRNKL1 (129559120): crooked neck [K12869]
  ISY1 (129547685): pre-mRNA-splicing factor ISY1 [K12870]
  CCDC12 (129547773): coiled-coil domain-containing protein 12 [K12871]
  RBM22 (129559513): pre-mRNA-splicing factor RBM22/SLT11 [K12872]
  BUD31 (129545727): bud site selection protein 31 [K12873]
  AQR (129562585): intron-binding protein aquarius [K12874]
  ACIN1 (129562401): apoptotic chromatin condensation inducer in the nucleus isoform X1 [K12875]
  RBM8A (129540532): RNA-binding protein 8A isoform X1 [K12876]
  MAGOH (129540288): protein mago nashi homolog [K12877]
  THOC1 (129549746): THO complex subunit 1 [K12878]
  THOC2 (129535277): THO complex subunit 2 isoform X1 [K12879]
  THOC3 (129563138): THO complex subunit 3 [K12880]
  ALYREF (129544603): THO complex subunit 4 [K12881]
  NCBP1 (129556840): nuclear cap-binding protein subunit 1 [K12882]
  129536692: nuclear cap-binding protein subunit 2-like [K12883]
  NCBP2 (129543477): nuclear cap-binding protein subunit 2 [K12883]
  NCBP2L (129563980): LOW QUALITY PROTEIN: nuclear cap-binding protein subunit 2-like [K12883]
  HNRNPC (129562347): heterogeneous nuclear ribonucleoprotein C1/C2 [K12884]
  HNRNPK (129556972): heterogeneous nuclear ribonucleoprotein K [K12886]
  129558002: heterogeneous nuclear ribonucleoprotein K [K12886]
  129557644: heterogeneous nuclear ribonucleoprotein M [K12887]
  HNRNPM (129559568): heterogeneous nuclear ribonucleoprotein M [K12887]
  HNRNPU (129551607): heterogeneous nuclear ribonucleoprotein U [K12888]
  PCBP1 (129539196): poly(rC)-binding protein 1 [K12889]
  SRSF1 (129539094): serine/arginine-rich splicing factor 1 [K12890]
  129535134: serine/arginine-rich splicing factor 2-like [K12891]
  SRSF2 (129544680): serine/arginine-rich splicing factor 2 [K12891]
  SRSF3 (129543413): serine/arginine-rich splicing factor 3 [K12892]
  SRSF4 (129537754): serine/arginine-rich splicing factor 4 isoform X1 [K12893]
  SRSF5 (129562531): serine/arginine-rich splicing factor 5 isoform X1 [K12893]
  SRSF6 (129563831): serine/arginine-rich splicing factor 6 [K12893]
  SRSF7 (129539054): serine/arginine-rich splicing factor 7 isoform X1 [K12896]
  129564458: serine/arginine-rich splicing factor 7-like [K12896]
  129542633: transformer-2 protein [K12897]
  TRA2B (129544784): transformer-2 protein [K12897]
  TRA2A (129552309): transformer-2 protein [K12897]
  SRSF10 (129537740): serine/arginine-rich splicing factor 10 [K12900]
  129556450: serine/arginine-rich splicing factor 10 [K12900]
  EIF4A3 (129544641): eukaryotic initiation factor 4A-III [K13025; EC 5.6.2.7]
  SF1 (129548804): splicing factor 1 [K13095]
  129536979: RNA-binding protein FUS [K13098]
  FUS (129545562): RNA-binding protein FUS [K13098]
  GPKOW (129564203): G patch domain and KOW motifs-containing protein [K13101]
  BUD13 (129554358): pre-mRNA-splicing factor CWC26 [K13106]
  129553076: RNA-binding motif protein, X-linked 2 [K13107]
  RBMX2 (129564136): RNA-binding motif protein, X-linked 2 [K13107]
  SNIP1 (129541326): smad nuclear-interacting protein 1 [K13108]
  THOC5 (129542517): THO complex subunit 5 homolog isoform X1 [K13174]
  THOC6 (129545298): THO complex subunit 6 homolog isoform X1 [K13175]
  THOC7 (129547988): THO complex subunit 7 homolog isoform X1 [K13176]
  129541911: U2 spliceosomal RNA [K14277]
  129544873: U2 spliceosomal RNA [K14277]
  129535429: U5 spliceosomal RNA [K14279]
  129550830: U5 spliceosomal RNA [K14279]
  129550831: U5 spliceosomal RNA [K14279]
  129559697: U5 spliceosomal RNA [K14279]
  129563658: U5 spliceosomal RNA [K14279]
  129563660: U5 spliceosomal RNA [K14279]
  129538792: U6 spliceosomal RNA [K14280]
  129540166: U6 spliceosomal RNA [K14280]
  129545844: U6 spliceosomal RNA [K14280]
  CASC3 (129544371): protein CASC3 [K14323]
  SRSF9 (129542286): serine/arginine-rich splicing factor 9 [K21123]
  CWC25 (129544333): pre-mRNA-splicing factor CWC25 [K28450]
  129548967: pre-mRNA-splicing factor CWC25 [K28450]
  YJU2 (129559283): splicing factor YJU2 [K28527]
